MapMan bin: Cytoskeleton organisation > actin and tubulin folding > post-CCT Tubulin folding pathway
Species: Arabidopsis thaliana
Database: MapMan bin assignment (PLAZA 5.0)
Identifier: 20.3.3
Parent bin: Cytoskeleton organisation > actin and tubulin folding
Child terms with annotated genes: Cytoskeleton organisation > actin and tubulin folding > post-CCT Tubulin folding pathway > TFC tubulin folding cofactors (5); Cytoskeleton organisation > actin and tubulin folding > post-CCT Tubulin folding pathway > tubulin folding cofactor (ARL2) (1)

Cytoskeleton organisation > actin and tubulin folding > post-CCT Tubulin folding pathway > TFC tubulin folding cofactors (5):
- EMB2804 (tubulin folding cofactor B)
- PFI (tubulin folding cofactor E / Pfifferling (PFI))
- TTN1 (ARM repeat superfamily protein)
- KIS (tubulin folding cofactor A (KIESEL))
- POR (C-CAP/cofactor C-like domain-containing protein)

Cytoskeleton organisation > actin and tubulin folding > post-CCT Tubulin folding pathway > tubulin folding cofactor (ARL2) (1):
- TTN5 (ADP-ribosylation factor family protein)
